Methionine Metabolism in Burkholderia ubonensis MSMB22
Subsystem of EMBL GEMs Burkholderia ubonensis MSMB22, a genome-scale metabolic model of Burkholderia ubonensis MSMB22. It holds 22 reactions and 18 genes.
The model file names no subsystems; reactions are grouped by the subsystem or pathway that their identifiers have in BiGG, VMH, KEGG or MetaCyc, so a group may be only a fragment of its pathway.

1. Homoserine O trans acetylase, EC 2.3.1.31
   Acetyl-CoA + L-Homoserine ⇌ CoA + O Acetyl L homoserine  (cytosol)
   Genes: WP_045565062.1 or (WP_042586571.1 and WP_042586572.1)

2. O acetylhomoserine  thiol  lyase, EC 2.5.1.49
   Hydrogen sulfide + O Acetyl L homoserine → Acetate + H+ + L-Homocysteine  (cytosol)
   Genes: WP_045564994.1

3. Adenosylhomocysteinase, EC 3.3.1.1
   S-Adenosyl-L-homocysteine + H2O ⇌ Adenosine + L-Homocysteine  (cytosol)
   Genes: WP_045566844.1

4. Homocysteine S-methyltransferase, EC 2.1.1.10
   S-Adenosyl-L-methionine + L-Homocysteine → S-Adenosyl-L-homocysteine + H+ + L-Methionine  (cytosol)
   Genes: WP_045564993.1

5. S-adenosylhomocysteine nucleosidase, EC 3.2.2.9
   S-Adenosyl-L-homocysteine + H2O → Adenine + S-Ribosyl-L-homocysteine  (cytosol)
   Genes: WP_045566245.1

6. Cytosine 5 methyltransferase, EC 2.1.1.37
   S-Adenosyl-L-methionine + Cytosine ⇌ S-Adenosyl-L-homocysteine + H+ + 5-Methylcytosine  (cytosol)

7. Methionine adenosyltransferase, EC 2.5.1.6
   ATP + H2O + L-Methionine → S-Adenosyl-L-methionine + Phosphate + Diphosphate  (cytosol)
   Genes: WP_042586555.1

8. Methionine g lyase, EC 4.4.1.11
   H2O + L-Methionine → 2-Oxobutanoate + Ammonium + Methanethiol  (cytosol)
   Genes: WP_045564994.1

9. Methionine oxidation (spontaneous)
   Hydrogen peroxide + L-Methionine → H2O + L-Methionine Sulfoxide  (cytosol)
   Genes: none (spontaneous)

10. L-methionine-S-oxide reductase, EC 1.8.4.14
   L-Methionine Sulfoxide + Reduced thioredoxin → H2O + L-Methionine + Oxidized thioredoxin  (cytosol)
   Genes: WP_042585779.1 or WP_045567272.1 or (WP_006402348.1 and WP_045565713.1) or (WP_006402348.1 and WP_045567272.1)

11. Methionine oxidation 2 (spontaneous)
   Hydrogen peroxide + L-Methionine → H2O + L-methionine-R-sulfoxide  (cytosol)
   Genes: none (spontaneous)

12. L-methionine-R-sulfoxide reductase, EC 1.8.4.14
   L-methionine-R-sulfoxide + Reduced thioredoxin → H2O + L-Methionine + Oxidized thioredoxin  (cytosol)
   Genes: WP_042585779.1 or WP_045565939.1 or (WP_006402348.1 and WP_045567665.1)

13. Homocysteine Methyltransferase, EC 2.1.1.10
   L-Homocysteine + S-Methyl-L-methionine → H+ + 2 L-Methionine  (cytosol)
   Genes: WP_045564993.1

14. Methionine synthase, EC 2.1.1.13
   5-Methyltetrahydrofolate + L-Homocysteine → H+ + L-Methionine + 5,6,7,8-Tetrahydrofolate  (cytosol)
   Genes: WP_045566485.1 or WP_045567097.1

15. METS, EC 2.1.1.13
   5-Methyltetrahydrofolate + L-Homocysteine → L-Methionine + 5,6,7,8-Tetrahydrofolate  (cytosol)
   Genes: WP_045566485.1 or WP_045567097.1

16. Metb1, EC 2.5.1.48
   L-Cysteine + O Acetyl L homoserine → Acetate + L-Cystathionine + H+  (cytosol)
   Genes: WP_045564994.1

17. Cystathionine g lyase, EC 4.4.1.1
   L-Cystathionine + H2O → 2-Oxobutanoate + L-Cysteine + Ammonium  (cytosol)
   Genes: WP_045564994.1

18. O-succinylhomoserine lyase (L-cysteine), EC 2.5.1.48
   L-Cysteine + O-Succinyl-L-homoserine → L-Cystathionine + H+ + Succinate  (cytosol)
   Genes: WP_045564994.1 or (WP_045564648.1 and WP_045564994.1)

19. Cystathionine b-lyase, EC 4.4.1.8
   L-Cystathionine + H2O → L-Homocysteine + Ammonium + Pyruvate  (cytosol)
   Genes: WP_045567726.1

20. Homoserine O-succinyltransferase, EC 2.3.1.46
   L-Homoserine + Succinyl-CoA → CoA + O-Succinyl-L-homoserine  (cytosol)

21. O-succinylhomoserine lyase (H2S), EC 2.5.1.48
   Hydrogen sulfide + O-Succinyl-L-homoserine → H+ + L-Homocysteine + Succinate  (cytosol)
   Genes: WP_045564994.1

22. O succinylhomoserine lyase  elimination   reversible, EC 4.2.99.9
   H2O + O-Succinyl-L-homoserine → 2-Oxobutanoate + H+ + Ammonium + Succinate  (cytosol)
   Genes: WP_045564994.1 or (WP_045564648.1 and WP_045564994.1)